Pathway: Acarbose and validamycin biosynthesis - Vibrio harveyi
KEGG pathway vhr00525
Organism: Vibrio harveyi (Prokaryotes > Bacteria > other Gammaproteobacteria > Vibrio)
The steps and any description are KEGG's general ones. This genome's genes are matched to them by orthology.
Class: Metabolism > Biosynthesis of other secondary metabolites

Reactions:
* D-Glucose 1-phosphate => dTDP-glucose. dTTP + D-Glucose 1-phosphate <=> Diphosphate + dTDP-glucose (R02328, EC 2.7.7.24). Catalysed by glucose-1-phosphate thymidylyltransferase: rfbA (AL538_10590).
* dTDP-glucose => dTDP-4-oxo-6-deoxy-D-glucose. dTDP-glucose <=> dTDP-4-oxo-6-deoxy-D-glucose + H2O (R06513, EC 4.2.1.46). Catalysed by dTDP-glucose 4,6-dehydratase: rfbB (AL538_10585).
